Acetoin degradation in Salipaludibacillus neizhouensis

Class: Ketone degradation. Proteins placed by automatic annotation (unreviewed entries).

Other members. Genes: CR203_12980 (A0A3A9K317)
